Organism: Zoysia pacifica
Source: PlantRegMap (part 2 of 6)
Method: promoter motif matches that lie in conserved elements or pass the FunTFBS conservation filter

Targets with a motif in a conserved element, continued:
Zpz_sc00447.1.g00030.1.sm.mk, Zpz_sc04879.1.g00010.1.am.mk, Zpz_sc00883.1.g00200.1.sm.mk, Zpz_sc01118.1.g00060.1.sm.mkhc, Zpz_sc01218.1.g00120.1.am.mkhc, Zpz_sc00194.1.g00100.1.sm.mkhc, Zpz_sc02946.1.g00020.1.am.mk, Zpz_sc00036.1.g01110.1.sm.mk, Zpz_sc02130.1.g00100.1.sm.mkhc, Zpz_sc01455.1.g00030.1.am.mk, Zpz_sc00206.1.g00020.1.am.mk, Zpz_sc02765.1.g00050.1.am.mk, Zpz_sc00314.1.g00320.1.sm.mkhc, Zpz_sc02323.1.g00090.1.am.mk, Zpz_sc01785.1.g00120.1.sm.mkhc, Zpz_sc01256.1.g00090.1.sm.mkhc, Zpz_sc02336.1.g00090.1.am.mk, Zpz_sc01322.1.g00090.1.sm.mkhc, Zpz_sc00155.1.g00140.1.sm.mk, Zpz_sc00298.1.g00160.1.sm.mkhc, Zpz_sc01311.1.g00080.1.sm.mkhc, Zpz_sc01068.1.g00140.1.sm.mkhc, Zpz_sc03975.1.g00020.1.sm.mkhc, Zpz_sc01443.1.g00120.1.sm.mk, Zpz_sc01189.1.g00160.1.am.mk,
Zpz_sc02964.1.g00030.1.sm.mkhc, Zpz_sc03750.1.g00010.1.es.mkhc, Zpz_sc03287.1.g00040.1.sm.mk, Zpz_sc00780.1.g00140.1.sm.mk, Zpz_sc01749.1.g00060.1.am.mk, Zpz_sc01229.1.g00160.1.sm.mk, Zpz_sc02310.1.g00010.1.sm.mkhc, Zpz_sc02528.1.g00070.1.am.mk, Zpz_sc00141.1.g00450.1.am.mk, Zpz_sc00264.1.g00340.1.sm.mkhc, Zpz_sc00363.1.g00380.1.sm.mkhc, Zpz_sc03055.1.g00120.1.am.mk, Zpz_sc00048.1.g00430.1.sm.mkhc, Zpz_sc02770.1.g00020.1.am.mk, Zpz_sc01963.1.g00160.1.sm.mkhc, Zpz_sc00481.1.g00250.1.sm.mk, Zpz_sc02717.1.g00070.1.sm.mk, Zpz_sc01933.1.g00010.1.am.mk, Zpz_sc04047.1.g00010.1.am.mk, Zpz_sc00482.1.g00090.1.sm.mk, Zpz_sc00412.1.g00340.1.sm.mkhc, Zpz_sc03678.1.g00020.1.sm.mkhc, Zpz_sc00896.1.g00180.1.am.mk, Zpz_sc01149.1.g00040.1.sm.mk, Zpz_sc01115.1.g00250.1.sm.mkhc,
Zpz_sc00592.1.g00100.1.sm.mkhc, Zpz_sc03187.1.g00020.1.sm.mkhc, Zpz_sc00042.1.g00280.1.sm.mk, Zpz_sc01266.1.g00030.1.am.mk, Zpz_sc02837.1.g00040.1.sm.mkhc, Zpz_sc00029.1.g00860.1.sm.mkhc, Zpz_sc00114.1.g00040.1.sm.mk, Zpz_sc01919.1.g00190.1.sm.mkhc, Zpz_sc00752.1.g00060.1.sm.mkhc, Zpz_sc00989.1.g00050.1.sm.mkhc, Zpz_sc00443.1.g00170.1.sm.mkhc, Zpz_sc01248.1.g00020.1.sm.mk, Zpz_sc04832.1.g00020.1.am.mkhc, Zpz_sc00279.1.g00020.1.sm.mk, Zpz_sc00080.1.g00230.1.am.mk, Zpz_sc02786.1.g00040.1.sm.mk, Zpz_sc00659.1.g00280.1.sm.mkhc, Zpz_sc01029.1.g00200.1.es.mkhc, Zpz_sc00511.1.g00150.1.sm.mk, Zpz_sc00041.1.g00310.1.am.mk, Zpz_sc02666.1.g00040.1.am.mk, Zpz_sc00957.1.g00120.1.sm.mkhc, Zpz_sc00889.1.g00310.1.sm.mkhc, Zpz_sc01547.1.g00030.1.am.mkhc, Zpz_sc00930.1.g00210.1.am.mk,
Zpz_sc02912.1.g00090.1.sm.mkhc, Zpz_sc00045.1.g00430.1.sm.mkhc, Zpz_sc00887.1.g00200.1.sm.mkhc, Zpz_sc00175.1.g00540.1.am.mkhc, Zpz_sc00764.1.g00190.1.am.mk, Zpz_sc01801.1.g00090.1.am.mkhc, Zpz_sc00896.1.g00160.1.sm.mkhc, Zpz_sc00760.1.g00230.1.sm.mk, Zpz_sc00101.1.g00010.1.sm.mkhc, Zpz_sc03037.1.g00010.1.sm.mkhc, Zpz_sc01251.1.g00130.1.sm.mkhc, Zpz_sc00017.1.g00630.1.am.mkhc, Zpz_sc02100.1.g00080.1.sm.mk, Zpz_sc01708.1.g00040.1.am.mk, Zpz_sc00954.1.g00040.1.am.mk, Zpz_sc00124.1.g00600.1.sm.mk, Zpz_sc00058.1.g00590.1.sm.mk, Zpz_sc00395.1.g00070.1.am.mk, Zpz_sc01270.1.g00130.1.am.mkhc, Zpz_sc00926.1.g00100.1.sm.mkhc, Zpz_sc02302.1.g00040.1.am.mk, Zpz_sc01701.1.g00070.1.am.mkhc, Zpz_sc01403.1.g00080.1.sm.mkhc, Zpz_sc00782.1.g00050.1.sm.mk, Zpz_sc00991.1.g00010.1.am.mk,
Zpz_sc00354.1.g00160.1.am.mk, Zpz_sc00157.1.g00510.1.am.mk, Zpz_sc00181.1.g00140.1.am.mk, Zpz_sc00206.1.g00150.1.sm.mk, Zpz_sc01078.1.g00130.1.sm.mk, Zpz_sc00026.1.g00550.1.sm.mk, Zpz_sc01385.1.g00080.1.am.mk, Zpz_sc00132.1.g00630.1.am.mk, Zpz_sc03895.1.g00010.1.sm.mkhc, Zpz_sc01465.1.g00120.1.sm.mkhc, Zpz_sc01517.1.g00040.1.sm.mk, Zpz_sc01256.1.g00140.1.sm.mkhc, Zpz_sc01525.1.g00060.1.sm.mk, Zpz_sc00385.1.g00570.1.sm.mk, Zpz_sc02102.1.g00060.1.sm.mkhc, Zpz_sc00459.1.g00360.1.sm.mkhc, Zpz_sc00224.1.g00100.1.am.mk, Zpz_sc01454.1.g00040.1.sm.mkhc, Zpz_sc00942.1.g00020.1.am.mk, Zpz_sc00357.1.g00200.1.sm.mk, Zpz_sc03134.1.g00070.1.sm.mkhc, Zpz_sc00148.1.g00510.1.sm.mkhc, Zpz_sc00015.1.g00230.1.sm.mkhc, Zpz_sc00888.1.g00160.1.sm.mk, Zpz_sc02083.1.g00040.1.sm.mk,
Zpz_sc02854.1.g00030.1.sm.mkhc, Zpz_sc02825.1.g00030.1.sm.mkhc, Zpz_sc03627.1.g00030.1.am.mkhc, Zpz_sc04956.1.g00040.1.sm.mk, Zpz_sc04512.1.g00010.1.sm.mkhc, Zpz_sc00897.1.g00210.1.sm.mkhc, Zpz_sc01684.1.g00060.1.am.mk, Zpz_sc02677.1.g00060.1.sm.mkhc, Zpz_sc02446.1.g00090.1.am.mk, Zpz_sc01770.1.g00130.1.sm.mkhc, Zpz_sc00775.1.g00190.1.sm.mkhc, Zpz_sc02764.1.g00030.1.am.mk, Zpz_sc03150.1.g00080.1.am.mk, Zpz_sc00031.1.g00770.1.sm.mk, Zpz_sc00636.1.g00010.1.sm.mkhc, Zpz_sc05322.1.g00030.1.am.mk, Zpz_sc01972.1.g00090.1.am.mk, Zpz_sc01067.1.g00010.1.sm.mk, Zpz_sc00149.1.g00650.1.sm.mk, Zpz_sc01305.1.g00200.1.am.mk, Zpz_sc00847.1.g00030.1.am.mk, Zpz_sc00032.1.g00330.1.am.mk, Zpz_sc00018.1.g00570.1.am.mk, Zpz_sc01770.1.g00110.1.sm.mkhc, Zpz_sc00421.1.g00020.1.sm.mk,
Zpz_sc00234.1.g00060.1.sm.mk, Zpz_sc00053.1.g00310.1.sm.mkhc, Zpz_sc00553.1.g00340.1.am.mk, Zpz_sc00035.1.g00450.1.sm.mk, Zpz_sc00523.1.g00140.1.am.mk, Zpz_sc00579.1.g00280.1.am.mk, Zpz_sc00765.1.g00080.1.es.mkhc, Zpz_sc04120.1.g00020.1.sm.mkhc, Zpz_sc04586.1.g00010.1.sm.mk, Zpz_sc00111.1.g00460.1.am.mk, Zpz_sc01536.1.g00120.1.sm.mkhc, Zpz_sc01603.1.g00020.1.sm.mkhc, Zpz_sc00362.1.g00020.1.am.mk, Zpz_sc00107.1.g00470.1.sm.mkhc, Zpz_sc05170.1.g00020.1.am.mk, Zpz_sc01280.1.g00050.1.am.mkhc, Zpz_sc02014.1.g00070.1.sm.mk, Zpz_sc00095.1.g00270.1.am.mkhc, Zpz_sc00697.1.g00170.1.sm.mkhc, Zpz_sc02883.1.g00040.1.sm.mkhc, Zpz_sc03512.1.g00020.1.sm.mk, Zpz_sc03153.1.g00040.1.sm.mk, Zpz_sc00026.1.g01170.1.sm.mkhc, Zpz_sc00857.1.g00300.1.sm.mkhc, Zpz_sc03825.1.g00020.1.am.mk,
Zpz_sc01883.1.g00040.1.sm.mk, Zpz_sc01150.1.g00080.1.sm.mkhc, Zpz_sc00496.1.g00250.1.sm.mkhc, Zpz_sc01156.1.g00080.1.sm.mkhc, Zpz_sc01002.1.g00120.1.sm.mkhc, Zpz_sc04811.1.g00040.1.am.mk, Zpz_sc00101.1.g00110.1.am.mk, Zpz_sc00854.1.g00260.1.am.mk, Zpz_sc00713.1.g00120.1.sm.mkhc, Zpz_sc02016.1.g00130.1.sm.mkhc, Zpz_sc00046.1.g00310.1.am.mk, Zpz_sc00835.1.g00270.1.am.mk, Zpz_sc01594.1.g00110.1.sm.mkhc, Zpz_sc01455.1.g00100.1.am.mk, Zpz_sc00028.1.g00350.1.am.mk, Zpz_sc00318.1.g00160.1.sm.mkhc, Zpz_sc01304.1.g00010.1.am.mk, Zpz_sc00897.1.g00220.1.sm.mk, Zpz_sc00675.1.g00130.1.am.mk, Zpz_sc02370.1.g00130.1.am.mk, Zpz_sc00047.1.g00460.1.sm.mk, Zpz_sc01251.1.g00110.1.sm.mkhc, Zpz_sc00767.1.g00050.1.sm.mkhc, Zpz_sc00730.1.g00130.1.sm.mk, Zpz_sc01662.1.g00220.1.am.mk,
Zpz_sc03448.1.g00090.1.sm.mk, Zpz_sc03525.1.g00030.1.sm.mkhc, Zpz_sc01820.1.g00060.1.am.mk, Zpz_sc00069.1.g00240.1.sm.mk, Zpz_sc00282.1.g00020.1.sm.mk, Zpz_sc01069.1.g00050.1.sm.mkhc, Zpz_sc00948.1.g00060.1.am.mkhc, Zpz_sc00777.1.g00310.1.sm.mkhc, Zpz_sc01720.1.g00020.1.am.mkhc, Zpz_sc01928.1.g00040.1.sm.mkhc, Zpz_sc00002.1.g00740.1.am.mk, Zpz_sc00014.1.g00700.1.sm.mkhc, Zpz_sc00259.1.g00490.1.sm.mk, Zpz_sc00406.1.g00260.1.sm.mk, Zpz_sc00143.1.g00170.1.am.mkhc, Zpz_sc01460.1.g00090.1.am.mkhc, Zpz_sc00069.1.g00040.1.am.mkhc, Zpz_sc01796.1.g00130.1.sm.mkhc, Zpz_sc01078.1.g00050.1.am.mk, Zpz_sc01509.1.g00070.1.sm.mkhc, Zpz_sc00107.1.g00480.1.sm.mk, Zpz_sc01296.1.g00240.1.es.mkhc, Zpz_sc02427.1.g00080.1.sm.mkhc, Zpz_sc00811.1.g00020.1.am.mk, Zpz_sc00411.1.g00090.1.am.mk,
Zpz_sc03089.1.g00050.1.sm.mkhc, Zpz_sc00209.1.g00190.1.am.mk, Zpz_sc03819.1.g00030.1.sm.mk, Zpz_sc00304.1.g00370.1.am.mk, Zpz_sc01022.1.g00110.1.am.mk, Zpz_sc00221.1.g00100.1.am.mkhc, Zpz_sc02924.1.g00090.1.am.mk, Zpz_sc02364.1.g00080.1.am.mk, Zpz_sc03603.1.g00050.1.sm.mkhc, Zpz_sc03937.1.g00010.1.am.mk, Zpz_sc00318.1.g00110.1.sm.mkhc, Zpz_sc01944.1.g00050.1.sm.mkhc, Zpz_sc00524.1.g00220.1.am.mk, Zpz_sc02988.1.g00050.1.am.mk, Zpz_sc04755.1.g00040.1.sm.mkhc, Zpz_sc00465.1.g00210.1.sm.mkhc, Zpz_sc00730.1.g00270.1.am.mk, Zpz_sc00745.1.g00260.1.am.mkhc, Zpz_sc00265.1.g00040.1.sm.mkhc, Zpz_sc01147.1.g00150.1.am.mk, Zpz_sc02089.1.g00050.1.sm.mk, Zpz_sc00045.1.g00210.1.sm.mk, Zpz_sc00011.1.g00600.1.am.mk, Zpz_sc00142.1.g00710.1.sm.mk, Zpz_sc00047.1.g00350.1.sm.mkhc,
Zpz_sc00113.1.g00390.1.am.mk, Zpz_sc00563.1.g00190.1.sm.mkhc, Zpz_sc01517.1.g00030.1.sm.mkhc, Zpz_sc01662.1.g00150.1.sm.mkhc, Zpz_sc00964.1.g00260.1.sm.mk, Zpz_sc00657.1.g00090.1.am.mk, Zpz_sc00055.1.g00470.1.sm.mkhc, Zpz_sc00444.1.g00090.1.am.mk, Zpz_sc02357.1.g00030.1.sm.mk, Zpz_sc03810.1.g00040.1.sm.mk, Zpz_sc02026.1.g00130.1.sm.mkhc, Zpz_sc00570.1.g00020.1.am.mkhc, Zpz_sc00887.1.g00160.1.sm.mkhc, Zpz_sc00358.1.g00420.1.es.mkhc, Zpz_sc03662.1.g00030.1.sm.mkhc, Zpz_sc02556.1.g00030.1.sm.mk, Zpz_sc00322.1.g00060.1.sm.mk, Zpz_sc00121.1.g00120.1.sm.mk, Zpz_sc00241.1.g00150.1.am.mk, Zpz_sc01569.1.g00030.1.am.mk, Zpz_sc00070.1.g00240.1.sm.mk, Zpz_sc00159.1.g00070.1.am.mk, Zpz_sc01138.1.g00020.1.am.mk, Zpz_sc00165.1.g00170.1.am.mk, Zpz_sc00286.1.g00210.1.sm.mk,
Zpz_sc01747.1.g00010.1.am.mk, Zpz_sc00026.1.g00460.1.sm.mkhc, Zpz_sc00257.1.g00180.1.sm.mkhc, Zpz_sc02258.1.g00120.1.sm.mkhc, Zpz_sc00785.1.g00200.1.sm.mkhc, Zpz_sc00928.1.g00150.1.sm.mkhc, Zpz_sc01527.1.g00070.1.sm.mkhc, Zpz_sc00108.1.g00170.1.sm.mkhc, Zpz_sc00526.1.g00240.1.am.mk, Zpz_sc00022.1.g00520.1.am.mk, Zpz_sc00735.1.g00220.1.sm.mk, Zpz_sc01014.1.g00050.1.sm.mkhc, Zpz_sc00962.1.g00100.1.am.mk, Zpz_sc00107.1.g00310.1.am.mk, Zpz_sc00090.1.g00600.1.sm.mk, Zpz_sc02409.1.g00150.1.am.mk, Zpz_sc00859.1.g00020.1.am.mk, Zpz_sc02770.1.g00070.1.sm.mkhc, Zpz_sc00419.1.g00220.1.am.mk, Zpz_sc01200.1.g00080.1.es.mkhc, Zpz_sc00629.1.g00120.1.am.mkhc, Zpz_sc01121.1.g00050.1.sm.mk, Zpz_sc00844.1.g00240.1.sm.mkhc, Zpz_sc03449.1.g00020.1.am.mkhc, Zpz_sc01154.1.g00200.1.am.mk,
Zpz_sc00267.1.g00410.1.am.mkhc, Zpz_sc00050.1.g00370.1.sm.mkhc, Zpz_sc01723.1.g00150.1.sm.mkhc, Zpz_sc02497.1.g00060.1.am.mk, Zpz_sc01132.1.g00050.1.sm.mk, Zpz_sc00013.1.g00090.1.am.mkhc, Zpz_sc00149.1.g00360.1.am.mk, Zpz_sc00552.1.g00100.1.sm.mk, Zpz_sc00398.1.g00120.1.sm.mk, Zpz_sc02018.1.g00030.1.am.mk, Zpz_sc00269.1.g00360.1.am.mk, Zpz_sc01228.1.g00020.1.am.mk, Zpz_sc00923.1.g00130.1.sm.mk, Zpz_sc01291.1.g00110.1.am.mkhc, Zpz_sc00168.1.g00100.1.sm.mkhc, Zpz_sc00476.1.g00190.1.sm.mkhc, Zpz_sc02009.1.g00040.1.am.mk, Zpz_sc00048.1.g00320.1.am.mkhc, Zpz_sc00576.1.g00280.1.sm.mk, Zpz_sc01710.1.g00090.1.sm.mk, Zpz_sc01224.1.g00160.1.am.mk, Zpz_sc00084.1.g00450.1.sm.mkhc, Zpz_sc02159.1.g00050.1.sm.mkhc, Zpz_sc04515.1.g00050.1.sm.mkhc, Zpz_sc00382.1.g00390.1.am.mk,
Zpz_sc00115.1.g00400.1.sm.mkhc, Zpz_sc00927.1.g00060.1.am.mk, Zpz_sc00403.1.g00100.1.sm.mk, Zpz_sc01213.1.g00090.1.am.mk, Zpz_sc02102.1.g00130.1.sm.mk, Zpz_sc00171.1.g00180.1.am.mk, Zpz_sc00241.1.g00400.1.sm.mkhc, Zpz_sc01730.1.g00100.1.sm.mk, Zpz_sc00096.1.g00660.1.sm.mk, Zpz_sc00923.1.g00200.1.am.mk, Zpz_sc00889.1.g00290.1.sm.mkhc, Zpz_sc00286.1.g00280.1.am.mk, Zpz_sc01202.1.g00260.1.am.mk, Zpz_sc00622.1.g00090.1.am.mk, Zpz_sc01746.1.g00050.1.am.mk, Zpz_sc00911.1.g00110.1.sm.mkhc, Zpz_sc00851.1.g00280.1.sm.mkhc, Zpz_sc01902.1.g00010.1.am.mk, Zpz_sc00924.1.g00150.1.sm.mkhc, Zpz_sc00357.1.g00300.1.am.mk, Zpz_sc00990.1.g00140.1.sm.mkhc, Zpz_sc02401.1.g00090.1.sm.mkhc, Zpz_sc00784.1.g00130.1.sm.mkhc, Zpz_sc00092.1.g00310.1.am.mk, Zpz_sc01602.1.g00090.1.sm.mkhc,
Zpz_sc02402.1.g00040.1.sm.mkhc, Zpz_sc00713.1.g00270.1.am.mk, Zpz_sc00243.1.g00020.1.sm.mkhc, Zpz_sc01663.1.g00020.1.am.mk, Zpz_sc01502.1.g00200.1.am.mk, Zpz_sc04603.1.g00030.1.am.mk, Zpz_sc01112.1.g00050.1.sm.mkhc, Zpz_sc00978.1.g00070.1.am.mkhc, Zpz_sc04108.1.g00020.1.sm.mk, Zpz_sc00356.1.g00400.1.es.mkhc, Zpz_sc01218.1.g00280.1.sm.mkhc, Zpz_sc02144.1.g00120.1.sm.mk, Zpz_sc02110.1.g00160.1.sm.mkhc, Zpz_sc00013.1.g00710.1.sm.mkhc, Zpz_sc00529.1.g00290.1.sm.mkhc, Zpz_sc02925.1.g00040.1.am.mk, Zpz_sc01463.1.g00060.1.sm.mk, Zpz_sc02153.1.g00160.1.sm.mkhc, Zpz_sc02243.1.g00100.1.sm.mk, Zpz_sc00769.1.g00180.1.sm.mk, Zpz_sc00636.1.g00090.1.sm.mk, Zpz_sc00007.1.g00860.1.sm.mkhc, Zpz_sc00542.1.g00080.1.am.mk, Zpz_sc04373.1.g00010.1.sm.mkhc, Zpz_sc03344.1.g00050.1.sm.mkhc,
Zpz_sc00988.1.g00110.1.am.mk, Zpz_sc00896.1.g00240.1.am.mk, Zpz_sc00277.1.g00140.1.am.mkhc, Zpz_sc01096.1.g00120.1.sm.mkhc, Zpz_sc00027.1.g00730.1.sm.mkhc, Zpz_sc00298.1.g00060.1.sm.mk, Zpz_sc00137.1.g00350.1.am.mk, Zpz_sc00225.1.g00260.1.sm.mkhc, Zpz_sc01906.1.g00070.1.am.mk, Zpz_sc00346.1.g00110.1.sm.mk, Zpz_sc00847.1.g00150.1.am.mk, Zpz_sc01771.1.g00120.1.sm.mkhc, Zpz_sc01272.1.g00150.1.sm.mkhc, Zpz_sc00943.1.g00020.1.sm.mk, Zpz_sc03203.1.g00040.1.sm.mkhc, Zpz_sc02210.1.g00020.1.sm.mkhc, Zpz_sc00412.1.g00090.1.sm.mk, Zpz_sc00797.1.g00020.1.sm.mk, Zpz_sc03021.1.g00060.1.am.mk, Zpz_sc00358.1.g00130.1.am.mkhc, Zpz_sc00168.1.g00040.1.am.mk, Zpz_sc00657.1.g00350.1.sm.mkhc, Zpz_sc00110.1.g00150.1.am.mk, Zpz_sc00054.1.g00060.1.sm.mkhc, Zpz_sc00629.1.g00080.1.sm.mk,
Zpz_sc00194.1.g00130.1.sm.mkhc, Zpz_sc02021.1.g00050.1.sm.mkhc, Zpz_sc00253.1.g00320.1.sm.mkhc, Zpz_sc00313.1.g00180.1.sm.mk, Zpz_sc00435.1.g00200.1.am.mk, Zpz_sc00033.1.g00020.1.sm.mkhc, Zpz_sc02978.1.g00070.1.am.mk, Zpz_sc01825.1.g00080.1.sm.mk, Zpz_sc00793.1.g00010.1.am.mk, Zpz_sc01458.1.g00140.1.am.mkhc, Zpz_sc00358.1.g00100.1.sm.mkhc, Zpz_sc00140.1.g00140.1.sm.mkhc, Zpz_sc00663.1.g00300.1.sm.mk, Zpz_sc00839.1.g00040.1.am.mk, Zpz_sc00931.1.g00120.1.am.mkhc, Zpz_sc03634.1.g00060.1.sm.mk, Zpz_sc00127.1.g00620.1.sm.mkhc, Zpz_sc00947.1.g00100.1.am.mkhc, Zpz_sc00363.1.g00090.1.sm.mk, Zpz_sc03033.1.g00030.1.sm.mkhc, Zpz_sc00243.1.g00340.1.sm.mk, Zpz_sc01128.1.g00200.1.am.mk, Zpz_sc02655.1.g00110.1.sm.mk, Zpz_sc00809.1.g00110.1.am.mk, Zpz_sc00206.1.g00200.1.am.mk,
Zpz_sc00954.1.g00130.1.sm.mkhc, Zpz_sc02733.1.g00040.1.sm.mk, Zpz_sc00127.1.g00290.1.sm.mkhc, Zpz_sc00410.1.g00230.1.sm.mk, Zpz_sc01164.1.g00150.1.sm.mkhc, Zpz_sc02240.1.g00090.1.am.mkhc, Zpz_sc00321.1.g00120.1.am.mk, Zpz_sc00149.1.g00530.1.sm.mk, Zpz_sc01211.1.g00280.1.es.mkhc, Zpz_sc00089.1.g00110.1.sm.mkhc, Zpz_sc04696.1.g00010.1.sm.mkhc, Zpz_sc04650.1.g00020.1.am.mk, Zpz_sc00736.1.g00040.1.sm.mkhc, Zpz_sc02028.1.g00040.1.sm.mk, Zpz_sc00209.1.g00220.1.am.mkhc, Zpz_sc00501.1.g00100.1.sm.mkhc, Zpz_sc01964.1.g00050.1.am.mk, Zpz_sc01970.1.g00110.1.am.mk, Zpz_sc00266.1.g00100.1.sm.mkhc, Zpz_sc00470.1.g00220.1.am.mk, Zpz_sc00481.1.g00240.1.am.mk, Zpz_sc00470.1.g00070.1.am.mk, Zpz_sc00364.1.g00020.1.am.mk, Zpz_sc00565.1.g00390.1.sm.mkhc, Zpz_sc04638.1.g00010.1.sm.mkhc,
Zpz_sc00421.1.g00400.1.sm.mkhc, Zpz_sc00002.1.g00230.1.sm.mkhc, Zpz_sc02117.1.g00170.1.am.mk, Zpz_sc01029.1.g00140.1.sm.mkhc, Zpz_sc03330.1.g00060.1.sm.mkhc, Zpz_sc02412.1.g00020.1.am.mk, Zpz_sc00046.1.g00740.1.sm.mk, Zpz_sc00161.1.g00290.1.sm.mk, Zpz_sc00936.1.g00030.1.sm.mkhc, Zpz_sc01177.1.g00020.1.am.mk, Zpz_sc01697.1.g00100.1.sm.mkhc, Zpz_sc03783.1.g00070.1.sm.mk, Zpz_sc01930.1.g00050.1.sm.mk, Zpz_sc04806.1.g00020.1.am.mkhc, Zpz_sc00057.1.g00340.1.am.mkhc, Zpz_sc00391.1.g00160.1.sm.mk, Zpz_sc00160.1.g00460.1.es.mkhc, Zpz_sc00005.1.g00570.1.am.mk, Zpz_sc00140.1.g00380.1.am.mkhc, Zpz_sc01160.1.g00100.1.am.mk, Zpz_sc00033.1.g00770.1.sm.mkhc, Zpz_sc00200.1.g00450.1.sm.mk, Zpz_sc00486.1.g00130.1.sm.mk, Zpz_sc02788.1.g00050.1.sm.mkhc, Zpz_sc00589.1.g00110.1.am.mkhc,
Zpz_sc01257.1.g00040.1.sm.mk, Zpz_sc00530.1.g00210.1.sm.mkhc, Zpz_sc00002.1.g00760.1.am.mk, Zpz_sc00700.1.g00300.1.sm.mk, Zpz_sc00364.1.g00170.1.sm.mkhc, Zpz_sc02259.1.g00090.1.sm.mkhc, Zpz_sc02102.1.g00100.1.sm.mkhc, Zpz_sc01019.1.g00200.1.sm.mk, Zpz_sc00032.1.g00770.1.am.mk, Zpz_sc03085.1.g00070.1.am.mkhc, Zpz_sc00048.1.g00720.1.am.mk, Zpz_sc01671.1.g00100.1.sm.mkhc, Zpz_sc01205.1.g00170.1.sm.mk, Zpz_sc02268.1.g00040.1.am.mk, Zpz_sc01805.1.g00040.1.sm.mk, Zpz_sc02159.1.g00120.1.am.mk, Zpz_sc02088.1.g00190.1.sm.mk, Zpz_sc00072.1.g00250.1.sm.mkhc, Zpz_sc00884.1.g00020.1.sm.mk, Zpz_sc00733.1.g00280.1.am.mk, Zpz_sc01694.1.g00200.1.sm.mkhc, Zpz_sc00798.1.g00210.1.am.mk, Zpz_sc00889.1.g00210.1.am.mkhc, Zpz_sc00104.1.g00530.1.sm.mkhc, Zpz_sc00986.1.g00130.1.sm.mkhc,
Zpz_sc01521.1.g00060.1.sm.mkhc, Zpz_sc00011.1.g00760.1.sm.mk, Zpz_sc01774.1.g00020.1.sm.mkhc, Zpz_sc01168.1.g00150.1.sm.mk, Zpz_sc00409.1.g00020.1.sm.mkhc, Zpz_sc00097.1.g00630.1.am.mk, Zpz_sc03585.1.g00020.1.sm.mkhc, Zpz_sc00532.1.g00330.1.sm.mkhc, Zpz_sc01602.1.g00150.1.es.mkhc, Zpz_sc00045.1.g00250.1.am.mkhc, Zpz_sc00028.1.g00040.1.am.mk, Zpz_sc00020.1.g00300.1.sm.mkhc, Zpz_sc00979.1.g00170.1.sm.mk, Zpz_sc00552.1.g00110.1.sm.mkhc, Zpz_sc00155.1.g00350.1.am.mk, Zpz_sc00356.1.g00360.1.am.mk, Zpz_sc04305.1.g00020.1.sm.mk, Zpz_sc00896.1.g00190.1.am.mk, Zpz_sc00347.1.g00270.1.am.mk, Zpz_sc00026.1.g00910.1.sm.mkhc, Zpz_sc00657.1.g00330.1.sm.mkhc, Zpz_sc00713.1.g00260.1.am.mk, Zpz_sc01250.1.g00170.1.sm.mkhc, Zpz_sc01251.1.g00140.1.am.mk, Zpz_sc00830.1.g00120.1.sm.mk,
Zpz_sc04088.1.g00040.1.sm.mk, Zpz_sc01360.1.g00180.1.sm.mk, Zpz_sc00088.1.g00350.1.am.mk, Zpz_sc01098.1.g00190.1.am.mk, Zpz_sc00418.1.g00340.1.sm.mkhc, Zpz_sc00209.1.g00240.1.sm.mk, Zpz_sc01531.1.g00140.1.sm.mkhc, Zpz_sc01944.1.g00030.1.sm.mkhc, Zpz_sc00032.1.g00020.1.am.mk, Zpz_sc00598.1.g00120.1.sm.mk, Zpz_sc00024.1.g00430.1.sm.mk, Zpz_sc01761.1.g00020.1.sm.mk, Zpz_sc00842.1.g00120.1.am.mk, Zpz_sc01146.1.g00170.1.sm.mkhc, Zpz_sc03061.1.g00090.1.am.mk, Zpz_sc00418.1.g00010.1.am.mk, Zpz_sc00032.1.g00340.1.am.mk, Zpz_sc00282.1.g00090.1.am.mkhc, Zpz_sc00017.1.g00130.1.sm.mkhc, Zpz_sc03203.1.g00070.1.am.mk, Zpz_sc01196.1.g00170.1.sm.mk, Zpz_sc01058.1.g00150.1.am.mkhc, Zpz_sc01118.1.g00140.1.sm.mk, Zpz_sc00251.1.g00030.1.sm.mkhc, Zpz_sc00152.1.g00270.1.sm.mkhc,
Zpz_sc01719.1.g00090.1.sm.mkhc, Zpz_sc00017.1.g00450.1.sm.mk, Zpz_sc01567.1.g00070.1.am.mk, Zpz_sc00480.1.g00020.1.sm.mkhc, Zpz_sc00057.1.g00370.1.sm.mkhc, Zpz_sc00115.1.g00180.1.am.mk, Zpz_sc00579.1.g00040.1.sm.mk, Zpz_sc00631.1.g00130.1.am.mk, Zpz_sc00899.1.g00130.1.am.mk, Zpz_sc01379.1.g00080.1.sm.mkhc, Zpz_sc00889.1.g00090.1.sm.mkhc, Zpz_sc01608.1.g00140.1.am.mk, Zpz_sc03775.1.g00020.1.am.mk, Zpz_sc00143.1.g00560.1.sm.mk, Zpz_sc01003.1.g00090.1.sm.mk, Zpz_sc00437.1.g00110.1.sm.mkhc, Zpz_sc00210.1.g00190.1.sm.mkhc, Zpz_sc00991.1.g00120.1.sm.mk, Zpz_sc02132.1.g00110.1.sm.mk, Zpz_sc01187.1.g00100.1.sm.mk, Zpz_sc02841.1.g00010.1.am.mk, Zpz_sc00844.1.g00070.1.am.mkhc, Zpz_sc02647.1.g00120.1.sm.mk, Zpz_sc03467.1.g00050.1.am.mk, Zpz_sc01156.1.g00140.1.am.mkhc,
Zpz_sc01017.1.g00050.1.sm.mk, Zpz_sc00661.1.g00360.1.sm.mkhc, Zpz_sc00399.1.g00190.1.am.mk, Zpz_sc00476.1.g00130.1.sm.mk, Zpz_sc02575.1.g00040.1.sm.mkhc, Zpz_sc00596.1.g00150.1.sm.mkhc, Zpz_sc03621.1.g00050.1.sm.mk, Zpz_sc01042.1.g00030.1.sm.mk, Zpz_sc02118.1.g00020.1.am.mkhc, Zpz_sc01635.1.g00050.1.sm.mk, Zpz_sc00435.1.g00180.1.am.mk, Zpz_sc00411.1.g00230.1.sm.mkhc, Zpz_sc01318.1.g00100.1.sm.mkhc, Zpz_sc00811.1.g00220.1.sm.mkhc, Zpz_sc02473.1.g00050.1.am.mk, Zpz_sc00866.1.g00050.1.sm.mkhc, Zpz_sc01871.1.g00070.1.sm.mkhc, Zpz_sc00249.1.g00130.1.am.mkhc, Zpz_sc02485.1.g00020.1.sm.mkhc, Zpz_sc00896.1.g00120.1.am.mkhc, Zpz_sc02235.1.g00120.1.sm.mkhc, Zpz_sc00002.1.g00780.1.sm.mkhc, Zpz_sc02190.1.g00120.1.sm.mkhc, Zpz_sc03498.1.g00020.1.am.mk, Zpz_sc04189.1.g00050.1.sm.mkhc,
Zpz_sc03961.1.g00040.1.am.mk, Zpz_sc00865.1.g00100.1.sm.mkhc, Zpz_sc02955.1.g00070.1.sm.mkhc, Zpz_sc00277.1.g00430.1.sm.mkhc, Zpz_sc02676.1.g00070.1.sm.mk, Zpz_sc00210.1.g00130.1.sm.mk, Zpz_sc01823.1.g00040.1.sm.mkhc, Zpz_sc00509.1.g00140.1.am.mk, Zpz_sc00180.1.g00230.1.sm.mk, Zpz_sc00097.1.g00170.1.sm.mkhc, Zpz_sc00628.1.g00120.1.sm.mk, Zpz_sc02569.1.g00040.1.am.mk, Zpz_sc00421.1.g00300.1.sm.mk, Zpz_sc01710.1.g00050.1.sm.mk, Zpz_sc00565.1.g00140.1.am.mkhc, Zpz_sc04311.1.g00070.1.sm.mkhc, Zpz_sc01721.1.g00150.1.am.mk, Zpz_sc00281.1.g00140.1.am.mk, Zpz_sc01963.1.g00180.1.sm.mkhc, Zpz_sc03627.1.g00020.1.sm.mkhc, Zpz_sc02236.1.g00100.1.am.mk, Zpz_sc02207.1.g00030.1.sm.mk, Zpz_sc00120.1.g00680.1.sm.mkhc, Zpz_sc03283.1.g00020.1.sm.mkhc, Zpz_sc00907.1.g00250.1.sm.mkhc,
Zpz_sc04633.1.g00010.1.am.mk, Zpz_sc02157.1.g00040.1.sm.mkhc, Zpz_sc01785.1.g00050.1.am.mk, Zpz_sc00161.1.g00140.1.am.mkhc, Zpz_sc01132.1.g00240.1.am.mk, Zpz_sc00169.1.g00590.1.sm.mkhc, Zpz_sc00370.1.g00260.1.am.mk, Zpz_sc01711.1.g00090.1.am.mk, Zpz_sc00382.1.g00080.1.sm.mkhc, Zpz_sc00385.1.g00180.1.sm.mk, Zpz_sc04960.1.g00010.1.sm.mk, Zpz_sc03148.1.g00060.1.am.mk, Zpz_sc02013.1.g00140.1.es.mkhc, Zpz_sc00915.1.g00010.1.am.mk, Zpz_sc01773.1.g00110.1.sm.mk, Zpz_sc00194.1.g00020.1.am.mk, Zpz_sc01312.1.g00140.1.sm.mkhc, Zpz_sc00078.1.g00010.1.sm.mkhc, Zpz_sc01635.1.g00030.1.sm.mk, Zpz_sc03385.1.g00070.1.am.mk, Zpz_sc00029.1.g00820.1.sm.mk, Zpz_sc00486.1.g00160.1.am.mk, Zpz_sc00698.1.g00080.1.sm.mkhc, Zpz_sc02268.1.g00050.1.am.mk, Zpz_sc03388.1.g00050.1.sm.mkhc,
Zpz_sc00003.1.g01120.1.sm.mkhc, Zpz_sc01282.1.g00260.1.am.mk, Zpz_sc00080.1.g00190.1.sm.mk, Zpz_sc00077.1.g00120.1.sm.mkhc, Zpz_sc00792.1.g00050.1.am.mk, Zpz_sc00657.1.g00220.1.am.mkhc, Zpz_sc01039.1.g00160.1.sm.mkhc, Zpz_sc00433.1.g00190.1.sm.mkhc, Zpz_sc01724.1.g00030.1.sm.mkhc, Zpz_sc00055.1.g00840.1.sm.mk, Zpz_sc01369.1.g00050.1.sm.mkhc, Zpz_sc05092.1.g00010.1.sm.mkhc, Zpz_sc00534.1.g00230.1.sm.mk, Zpz_sc01179.1.g00090.1.am.mk, Zpz_sc01431.1.g00180.1.am.mk, Zpz_sc02071.1.g00080.1.am.mkhc, Zpz_sc00072.1.g00520.1.sm.mk, Zpz_sc02185.1.g00100.1.sm.mkhc, Zpz_sc00306.1.g00230.1.am.mkhc, Zpz_sc00365.1.g00170.1.sm.mkhc, Zpz_sc01496.1.g00020.1.am.mk, Zpz_sc03541.1.g00020.1.am.mk, Zpz_sc00609.1.g00130.1.sm.mk, Zpz_sc00315.1.g00390.1.sm.mkhc, Zpz_sc02563.1.g00070.1.sm.mk,
Zpz_sc00244.1.g00080.1.am.mk, Zpz_sc00275.1.g00510.1.sm.mk, Zpz_sc02466.1.g00050.1.sm.mkhc, Zpz_sc00157.1.g00560.1.sm.mkhc, Zpz_sc01682.1.g00070.1.am.mk, Zpz_sc00014.1.g00350.1.sm.mkhc, Zpz_sc02955.1.g00100.1.am.mk, Zpz_sc00084.1.g00230.1.sm.mkhc, Zpz_sc00157.1.g00070.1.sm.mk, Zpz_sc03075.1.g00040.1.sm.mk, Zpz_sc00015.1.g00400.1.am.mk, Zpz_sc00522.1.g00270.1.sm.mk, Zpz_sc00268.1.g00090.1.am.mk, Zpz_sc00109.1.g00510.1.sm.mk, Zpz_sc00163.1.g00140.1.am.mkhc, Zpz_sc00972.1.g00030.1.am.mk, Zpz_sc01529.1.g00010.1.sm.mk, Zpz_sc00105.1.g00080.1.sm.mkhc, Zpz_sc01154.1.g00190.1.am.mk, Zpz_sc01124.1.g00010.1.sm.mk, Zpz_sc01417.1.g00110.1.sm.mkhc, Zpz_sc00406.1.g00070.1.am.mk, Zpz_sc04248.1.g00030.1.sm.mk, Zpz_sc00022.1.g00710.1.am.mk, Zpz_sc00356.1.g00030.1.sm.mk,
Zpz_sc01097.1.g00010.1.am.mk, Zpz_sc00196.1.g00330.1.am.mk, Zpz_sc00539.1.g00140.1.sm.mkhc, Zpz_sc00361.1.g00180.1.sm.mk, Zpz_sc00111.1.g00110.1.sm.mkhc, Zpz_sc00111.1.g00310.1.sm.mk, Zpz_sc00050.1.g00900.1.sm.mkhc, Zpz_sc00074.1.g00460.1.sm.mkhc, Zpz_sc00876.1.g00140.1.sm.mk, Zpz_sc02816.1.g00030.1.sm.mkhc, Zpz_sc01826.1.g00010.1.sm.mkhc, Zpz_sc03004.1.g00020.1.am.mk, Zpz_sc02189.1.g00090.1.am.mk, Zpz_sc00435.1.g00310.1.am.mkhc, Zpz_sc01977.1.g00150.1.am.mk, Zpz_sc03946.1.g00080.1.sm.mk, Zpz_sc02016.1.g00190.1.sm.mk, Zpz_sc00150.1.g00300.1.sm.mkhc, Zpz_sc00018.1.g00450.1.sm.mk, Zpz_sc01446.1.g00050.1.am.mkhc, Zpz_sc02680.1.g00110.1.am.mk, Zpz_sc00794.1.g00230.1.am.mk, Zpz_sc00315.1.g00260.1.am.mkhc, Zpz_sc00521.1.g00410.1.sm.mkhc, Zpz_sc00945.1.g00020.1.am.mkhc,
Zpz_sc00206.1.g00530.1.am.mk, Zpz_sc00055.1.g00690.1.sm.mk, Zpz_sc01419.1.g00100.1.sm.mk, Zpz_sc00653.1.g00110.1.am.mk, Zpz_sc00330.1.g00210.1.sm.mk, Zpz_sc00119.1.g00120.1.am.mk, Zpz_sc01762.1.g00080.1.sm.mkhc, Zpz_sc00003.1.g01560.1.sm.mk, Zpz_sc01496.1.g00140.1.sm.mkhc, Zpz_sc00011.1.g00280.1.am.mk, Zpz_sc02361.1.g00060.1.am.mkhc, Zpz_sc00899.1.g00050.1.sm.mk, Zpz_sc02509.1.g00030.1.sm.mkhc, Zpz_sc01579.1.g00080.1.sm.mkhc, Zpz_sc00111.1.g00450.1.sm.mkhc, Zpz_sc00003.1.g01900.1.am.mk, Zpz_sc01676.1.g00010.1.sm.mkhc, Zpz_sc01551.1.g00060.1.sm.mk, Zpz_sc00633.1.g00090.1.sm.mk, Zpz_sc00001.1.g03210.1.sm.mkhc, Zpz_sc04823.1.g00030.1.am.mk, Zpz_sc00095.1.g00200.1.sm.mkhc, Zpz_sc03098.1.g00050.1.am.mkhc, Zpz_sc05065.1.g00010.1.sm.mk, Zpz_sc00107.1.g00570.1.sm.mk,
Zpz_sc03689.1.g00060.1.am.mk, Zpz_sc00097.1.g00060.1.sm.mk, Zpz_sc00525.1.g00100.1.sm.mkhc, Zpz_sc02121.1.g00030.1.am.mkhc, Zpz_sc04737.1.g00020.1.sm.mkhc, Zpz_sc00077.1.g00270.1.sm.mkhc, Zpz_sc00267.1.g00090.1.sm.mkhc, Zpz_sc00714.1.g00190.1.am.mkhc, Zpz_sc00952.1.g00030.1.sm.mkhc, Zpz_sc02285.1.g00110.1.sm.mkhc, Zpz_sc02558.1.g00030.1.sm.mk, Zpz_sc00886.1.g00040.1.sm.mkhc, Zpz_sc00336.1.g00070.1.sm.mkhc, Zpz_sc00351.1.g00150.1.sm.mk, Zpz_sc01230.1.g00190.1.sm.mkhc, Zpz_sc00012.1.g00610.1.sm.mkhc, Zpz_sc01986.1.g00040.1.am.mkhc, Zpz_sc00039.1.g00070.1.sm.mkhc, Zpz_sc03628.1.g00030.1.am.mkhc, Zpz_sc01396.1.g00010.1.sm.mk, Zpz_sc02362.1.g00150.1.sm.mkhc, Zpz_sc00935.1.g00100.1.sm.mkhc, Zpz_sc04541.1.g00010.1.am.mk, Zpz_sc01702.1.g00030.1.sm.mk, Zpz_sc00607.1.g00100.1.am.mk,
Zpz_sc00267.1.g00360.1.sm.mkhc, Zpz_sc00017.1.g01430.1.sm.mkhc, Zpz_sc00175.1.g00270.1.sm.mkhc, Zpz_sc00130.1.g00290.1.sm.mk, Zpz_sc00113.1.g00660.1.sm.mkhc, Zpz_sc01761.1.g00070.1.sm.mk, Zpz_sc00234.1.g00050.1.sm.mk, Zpz_sc00947.1.g00120.1.am.mkhc, Zpz_sc01132.1.g00130.1.sm.mkhc, Zpz_sc00016.1.g01510.1.sm.mk, Zpz_sc01506.1.g00020.1.sm.mk, Zpz_sc02323.1.g00100.1.am.mk, Zpz_sc00538.1.g00110.1.sm.mk, Zpz_sc01069.1.g00060.1.am.mk, Zpz_sc00206.1.g00410.1.sm.mkhc, Zpz_sc01248.1.g00070.1.sm.mk, Zpz_sc00091.1.g00190.1.sm.mkhc, Zpz_sc03025.1.g00010.1.sm.mk, Zpz_sc02457.1.g00080.1.am.mk, Zpz_sc00053.1.g00590.1.sm.mkhc, Zpz_sc02221.1.g00090.1.am.mk, Zpz_sc01408.1.g00030.1.sm.mk, Zpz_sc02613.1.g00090.1.am.mk, Zpz_sc01248.1.g00180.1.sm.mkhc, Zpz_sc00051.1.g00190.1.sm.mkhc,
Zpz_sc00461.1.g00090.1.am.mk, Zpz_sc02994.1.g00060.1.am.mkhc, Zpz_sc00267.1.g00380.1.am.mkhc, Zpz_sc00699.1.g00200.1.sm.mkhc, Zpz_sc02375.1.g00040.1.sm.mkhc, Zpz_sc00847.1.g00050.1.sm.mkhc, Zpz_sc03175.1.g00030.1.sm.mkhc, Zpz_sc00712.1.g00120.1.am.mkhc, Zpz_sc01506.1.g00040.1.am.mkhc, Zpz_sc01746.1.g00080.1.sm.mk, Zpz_sc00181.1.g00600.1.am.mk, Zpz_sc01411.1.g00100.1.sm.mkhc, Zpz_sc03070.1.g00020.1.sm.mkhc, Zpz_sc04497.1.g00010.1.sm.mkhc, Zpz_sc01070.1.g00120.1.sm.mk, Zpz_sc00431.1.g00050.1.am.mk, Zpz_sc00355.1.g00310.1.am.mkhc, Zpz_sc00294.1.g00130.1.sm.mk, Zpz_sc01733.1.g00190.1.sm.mkhc, Zpz_sc02182.1.g00010.1.sm.mkhc, Zpz_sc00598.1.g00260.1.sm.mk, Zpz_sc00225.1.g00180.1.sm.mk, Zpz_sc00244.1.g00150.1.am.mk, Zpz_sc00030.1.g00250.1.sm.mkhc, Zpz_sc04311.1.g00080.1.sm.mkhc,
Zpz_sc01864.1.g00040.1.sm.mkhc, Zpz_sc01098.1.g00020.1.sm.mk, Zpz_sc00329.1.g00150.1.am.mk, Zpz_sc00137.1.g00290.1.sm.mkhc, Zpz_sc02021.1.g00100.1.es.mkhc, Zpz_sc03437.1.g00010.1.sm.mkhc, Zpz_sc02600.1.g00080.1.sm.mkhc, Zpz_sc03188.1.g00050.1.am.mk, Zpz_sc01168.1.g00010.1.sm.mk, Zpz_sc00121.1.g00020.1.sm.mkhc, Zpz_sc00160.1.g00380.1.sm.mkhc, Zpz_sc00716.1.g00030.1.am.mkhc, Zpz_sc00584.1.g00060.1.am.mk, Zpz_sc01862.1.g00050.1.sm.mkhc, Zpz_sc03448.1.g00110.1.sm.mk, Zpz_sc03448.1.g00070.1.sm.mkhc, Zpz_sc00077.1.g00340.1.sm.mkhc, Zpz_sc04210.1.g00010.1.sm.mkhc, Zpz_sc00065.1.g00020.1.am.mk, Zpz_sc00962.1.g00090.1.sm.mk, Zpz_sc00554.1.g00230.1.am.mk, Zpz_sc00036.1.g00630.1.sm.mk, Zpz_sc01559.1.g00040.1.sm.mkhc, Zpz_sc00139.1.g00260.1.sm.mk, Zpz_sc01121.1.g00090.1.sm.mk,
Zpz_sc00596.1.g00180.1.sm.mkhc, Zpz_sc01803.1.g00150.1.sm.mk, Zpz_sc00563.1.g00330.1.es.mkhc, Zpz_sc00130.1.g00630.1.am.mk, Zpz_sc02398.1.g00010.1.am.mk, Zpz_sc00426.1.g00190.1.am.mkhc, Zpz_sc00627.1.g00030.1.am.mk, Zpz_sc00817.1.g00190.1.sm.mk, Zpz_sc00470.1.g00300.1.am.mkhc, Zpz_sc00058.1.g00490.1.am.mk, Zpz_sc00108.1.g00160.1.am.mk, Zpz_sc00308.1.g00070.1.am.mk, Zpz_sc00614.1.g00300.1.sm.mk, Zpz_sc00022.1.g00290.1.sm.mkhc, Zpz_sc01221.1.g00220.1.sm.mk, Zpz_sc00520.1.g00120.1.am.mk, Zpz_sc00148.1.g00410.1.am.mkhc, Zpz_sc01655.1.g00110.1.sm.mk, Zpz_sc01824.1.g00040.1.am.mk, Zpz_sc00025.1.g00190.1.sm.mkhc, Zpz_sc01594.1.g00030.1.am.mk, Zpz_sc02800.1.g00060.1.sm.mkhc, Zpz_sc02688.1.g00060.1.am.mk, Zpz_sc00018.1.g00200.1.sm.mk, Zpz_sc00438.1.g00400.1.sm.mkhc,
Zpz_sc02416.1.g00120.1.am.mk, Zpz_sc00174.1.g00230.1.sm.mkhc, Zpz_sc01179.1.g00070.1.sm.mkhc, Zpz_sc00547.1.g00190.1.sm.mk, Zpz_sc01885.1.g00140.1.sm.mkhc, Zpz_sc00360.1.g00160.1.am.mk, Zpz_sc01305.1.g00180.1.am.mk, Zpz_sc00797.1.g00180.1.am.mk, Zpz_sc00161.1.g00060.1.am.mk, Zpz_sc03455.1.g00080.1.am.mk, Zpz_sc01422.1.g00180.1.sm.mk, Zpz_sc00418.1.g00320.1.sm.mk, Zpz_sc03628.1.g00020.1.sm.mkhc, Zpz_sc00097.1.g00210.1.sm.mkhc, Zpz_sc00916.1.g00040.1.sm.mk, Zpz_sc03698.1.g00010.1.sm.mkhc, Zpz_sc03135.1.g00060.1.am.mkhc, Zpz_sc02625.1.g00060.1.am.mk, Zpz_sc01332.1.g00050.1.sm.mkhc, Zpz_sc01213.1.g00120.1.am.mk, Zpz_sc05012.1.g00020.1.am.mk, Zpz_sc00506.1.g00080.1.am.mkhc, Zpz_sc03796.1.g00010.1.sm.mkhc, Zpz_sc00001.1.g00200.1.am.mk, Zpz_sc01101.1.g00210.1.sm.mkhc,
Zpz_sc00077.1.g00140.1.sm.mk, Zpz_sc00143.1.g00550.1.sm.mk, Zpz_sc00001.1.g00530.1.sm.mkhc, Zpz_sc03394.1.g00050.1.sm.mk, Zpz_sc00645.1.g00170.1.am.mk, Zpz_sc00982.1.g00120.1.sm.mk, Zpz_sc00032.1.g00630.1.am.mkhc, Zpz_sc00121.1.g00270.1.am.mk, Zpz_sc01885.1.g00010.1.sm.mk, Zpz_sc02291.1.g00030.1.sm.mkhc, Zpz_sc00923.1.g00190.1.am.mk, Zpz_sc00994.1.g00120.1.sm.mk, Zpz_sc01251.1.g00040.1.am.mkhc, Zpz_sc00029.1.g00400.1.sm.mkhc, Zpz_sc03305.1.g00060.1.am.mk, Zpz_sc02060.1.g00030.1.sm.mk, Zpz_sc03231.1.g00030.1.sm.mk, Zpz_sc01467.1.g00100.1.sm.mk, Zpz_sc00809.1.g00150.1.sm.mkhc, Zpz_sc01073.1.g00010.1.am.mk, Zpz_sc00584.1.g00120.1.sm.mk, Zpz_sc01141.1.g00070.1.sm.mkhc, Zpz_sc00859.1.g00170.1.sm.mkhc, Zpz_sc02987.1.g00030.1.am.mk, Zpz_sc00259.1.g00500.1.am.mk,
Zpz_sc02694.1.g00100.1.am.mk, Zpz_sc00302.1.g00030.1.sm.mk, Zpz_sc02416.1.g00160.1.sm.mkhc, Zpz_sc00148.1.g00330.1.es.mkhc, Zpz_sc00529.1.g00330.1.am.mk, Zpz_sc03618.1.g00020.1.am.mk, Zpz_sc02677.1.g00030.1.am.mkhc, Zpz_sc04577.1.g00030.1.am.mk, Zpz_sc01338.1.g00110.1.am.mk, Zpz_sc00461.1.g00230.1.sm.mkhc, Zpz_sc03608.1.g00040.1.sm.mkhc, Zpz_sc03258.1.g00080.1.sm.mk, Zpz_sc00897.1.g00160.1.am.mk, Zpz_sc00132.1.g00370.1.sm.mkhc, Zpz_sc00714.1.g00250.1.sm.mkhc, Zpz_sc00007.1.g01730.1.sm.mkhc, Zpz_sc00697.1.g00420.1.sm.mkhc, Zpz_sc00580.1.g00050.1.am.mk, Zpz_sc00405.1.g00230.1.am.mk, Zpz_sc03168.1.g00020.1.am.mk, Zpz_sc01842.1.g00050.1.sm.mk, Zpz_sc00146.1.g00650.1.sm.mkhc, Zpz_sc04644.1.g00030.1.sm.mk, Zpz_sc00363.1.g00410.1.sm.mk, Zpz_sc00589.1.g00130.1.sm.mkhc

Regulon: Zpz_sc01107.1.g00210.1.sm.mk targets
